Organism: Allobosea lupini. Proteins placed by automatic annotation (unreviewed entries).

Member: molybdopterin synthase (EC 2.8.1.12). Genes: SAMN04515666_11663 (A0A1H7ZX55)
  2 [molybdopterin-synthase sulfur-carrier protein]-C-terminal-Gly-aminoethanethioate + cyclic pyranopterin phosphate + H2O = molybdopterin + 2 [molybdopterin-synthase sulfur-carrier protein]-C-terminal Gly-Gly + 2 H(+) [RHEA:26333]
Member: molybdopterin adenylyltransferase (EC 2.7.7.75). Genes: SAMN04515666_10925 (A0A1H7WWE9)
  molybdopterin + ATP + H(+) = adenylyl-molybdopterin + diphosphate [RHEA:31331]
Member: molybdopterin molybdotransferase (EC 2.10.1.1). Genes: SAMN04515666_101184 (A0A1H7G1B9), SAMN04515666_102711 (A0A1H7M3U1)
  adenylyl-molybdopterin + molybdate = Mo-molybdopterin + AMP + H(+) [RHEA:35047]
Member: GTP 3',8-cyclase (EC 4.1.99.22). Genes: moaA (SAMN04515666_10274, A0A1H7K3T5)
  GTP + AH2 + S-adenosyl-L-methionine = (8S)-3',8-cyclo-7,8-dihydroguanosine 5'-triphosphate + 5'-deoxyadenosine + L-methionine + A + H(+) [RHEA:49576]
Member: cyclic pyranopterin monophosphate synthase (EC 4.6.1.17). Genes: moaC (SAMN04515666_101185, A0A1H7FZE6)
  (8S)-3',8-cyclo-7,8-dihydroguanosine 5'-triphosphate = cyclic pyranopterin phosphate + diphosphate [RHEA:49580]

Pathway: molybdopterin biosynthesis (cofactor biosynthesis) in Allobosea lupini.
